Tyrosine metabolism - Kozakia baliensis
KEGG pathway kba00350
Organism: Kozakia baliensis (Prokaryotes > Bacteria > Alphaproteobacteria > Kozakia)
Projected from a reference pathway through KEGG orthologs, so not all of it need apply to this organism.
Class: Metabolism > Amino acid metabolism

Reactions
- L-Tyrosine <=> 3-(4-Hydroxyphenyl)pyruvate. L-Tyrosine + 2-Oxoglutarate <=> 3-(4-Hydroxyphenyl)pyruvate + L-Glutamate (R00734, EC 2.6.1.1, 2.6.1.9). Catalysed by aspartate aminotransferase: A0U89_08475, A0U89_08480; histidinol-phosphate aminotransferase: A0U89_01815, A0U89_03115.
- 3,4-Dihydroxy-L-phenylalanine => Dopamine. 3,4-Dihydroxy-L-phenylalanine <=> Dopamine + CO2 (R02080, EC 4.1.1.28). Catalysed by aromatic-L-amino-acid/L-tryptophan decarboxylase: A0U89_07720.
- L-Tyrosine => Tyramine. L-Tyrosine <=> Tyramine + CO2 (R00736, EC 4.1.1.28). Catalysed by aromatic-L-amino-acid/L-tryptophan decarboxylase: A0U89_07720.
- Succinate semialdehyde => Succinate. Succinate semialdehyde + NAD+ + H2O <=> Succinate + NADH + H+ (R00713, EC 1.2.1.16). Catalysed by succinate-semialdehyde dehydrogenase / glutarate-semialdehyde dehydrogenase: A0U89_01855, A0U89_14500, A0U89_16205.
- Succinate semialdehyde => Succinate. Succinate semialdehyde + NADP+ + H2O <=> Succinate + NADPH + H+ (R00714, EC 1.2.1.16, 1.2.1.79). Catalysed by succinate-semialdehyde dehydrogenase / glutarate-semialdehyde dehydrogenase: A0U89_01855, A0U89_14500, A0U89_16205.
- 3,4-Dihydroxyphenylethyleneglycol <=> 3,4-Dihydroxymandelaldehyde. 3,4-Dihydroxyphenylethyleneglycol + NAD+ <=> 3,4-Dihydroxymandelaldehyde + NADH + H+ (R04880, EC 1.1.1.1). Catalysed by S-(hydroxymethyl)glutathione dehydrogenase / alcohol dehydrogenase: A0U89_04550; alcohol dehydrogenase, propanol-preferring: A0U89_00705, A0U89_12945.

Compounds on the reference map, across all species
Pyruvate; Succinate; L-Tyrosine; Fumarate; Phenol; Acetoacetate; Succinate semialdehyde; 3,4-Dihydroxy-L-phenylalanine; Tyramine; Hydroquinone; Homogentisate; L-Noradrenaline; 2,5-Dihydroxybenzoate; 4-Hydroxyphenylacetate; L-Adrenaline; 4-Coumarate; Dopaquinone; 4-Maleylacetoacetate; 3,5-Diiodo-L-tyrosine; 4-Fumarylacetoacetate; 3,4-Dihydroxyphenylacetate; 3-(4-Hydroxyphenyl)pyruvate; Maleic acid; L-Dopachrome; Thyroxine; Rosmarinate; Maleylpyruvate; N-Methyltyramine; Triiodothyronine; 3-Fumarylpyruvate; 3-Iodo-L-tyrosine; 2-Oxohept-3-enedioate; 4-Chlorophenylacetate; Dopamine; 4-Hydroxyphenylacetaldehyde; (R)-3-(4-Hydroxyphenyl)lactate; 3,4-Dihydroxyphenylacetaldehyde; 3-(3,4-Dihydroxyphenyl)pyruvate; 5-Carboxy-2-oxohept-3-enedioate; 5,6-Dihydroxyindole-2-carboxylate; 5-Carboxymethyl-2-hydroxymuconate; 3-Amino-3-(4-hydroxyphenyl)propanoate; 2-Hydroxy-5-carboxymethylmuconate semialdehyde; 4-(L-Alanin-3-yl)-2-hydroxy-cis,cis-muconate 6-semialdehyde; 5-(L-Alanin-3-yl)-2-hydroxy-cis,cis-muconate 6-semialdehyde; 4-Hydroxyphenylacetyl-CoA; 2-Hydroxy-3-(4-hydroxyphenyl)propenoate; 3,4-Dihydroxyphenylethyleneglycol; 3,4-Dihydroxymandelaldehyde; 5,6-Dihydroxyindole; Indole-5,6-quinone; 3,4-Dihydroxymandelate; 3-Methoxy-4-hydroxyphenylacetaldehyde; Homovanillate; 3-Methoxy-4-hydroxyphenylglycolaldehyde; 3-Methoxy-4-hydroxymandelate; Gentisate aldehyde; 3-Methoxytyramine; L-Metanephrine; L-Normetanephrine; 3-Hydroxyphenylacetate; 3-Methoxy-4-hydroxyphenylethyleneglycol; 4-Hydroxyphenylacetylglutamic acid; p-Hydroxyphenylacetylglycine; 2-Hydroxyhepta-2,4-dienedioate; 2-Carboxy-2,3-dihydro-5,6-dihydroxyindole; 4-Hydroxyphenylethanol; Salidroside; Stizolobate; Stizolobinate; Hordenine; 2,4-Dihydroxyhept-2-enedioate; 3,4-Dihydroxyphenylpropanoate; Cysteinyldopa; Phaeomelanin; Eumelanin; 5,6-Indolequinone-2-carboxylic acid; (R)-3-(3,4-Dihydroxyphenyl)lactate; Atromentin

Related pathways
- Citrate cycle (TCA cycle); Phenylalanine metabolism; Phenylalanine, tyrosine and tryptophan biosynthesis; Pyruvate metabolism; Butanoate metabolism
